superpathway of pyrimidine ribonucleosides salvage

Organism: Arabidopsis lyrata
Source: AlyrataCyc enzyme list, placed on PMN pathways by enzyme name (computationally predicted pathway/genome database)

Steps:
[pyrimidine ribonucleosides salvage II]
1. H+ + H2O + cytidine => uridine + ammonium (EC 3.5.4.5; CYTIDEAM2-RXN)
   enzyme: cytidine deaminase, encoded by AL7G22810, AL7G22780, AL3G48670, AL682U10010, AL7G22740, AL7G22750, AL7G22770, AL7G22720
2. uridine + H2O => D-ribofuranose + uracil (EC 3.2.2.3; URIDINE-NUCLEOSIDASE-RXN)
   enzyme: uridine nucleosidase, encoded by AL4G32440
[pyrimidine nucleobases salvage I]
3. 5-phospho-α-D-ribose 1-diphosphate + uracil => diphosphate + UMP (EC 2.4.2.9; URACIL-PRIBOSYLTRANS-RXN)
   enzyme: uracil phosphoribosyltransferase, encoded by AL7G48700, AL5G16310, AL5G34880, AL5G16850, AL1G63930, AL7G26410
[pyrimidine ribonucleosides salvage I]
4. uridine + ATP => H+ + UMP + ADP (EC 2.7.1.48; URIDINEKIN-RXN)
   enzyme: uridine kinase, encoded by AL7G48700, AL1G39560, AL2G33820, AL5G16310, AL5G10440, AL5G16850, AL1G12480, AL1G63930, AL7G26410
   follows step 1
5. cytidine + ATP => CMP + ADP + H+ (EC 2.7.1.48, 2.7.1.213; CYTIKIN-RXN)
   no enzyme is linked to this step in the database
[UTP and CTP de novo biosynthesis]
6. ATP + UMP => ADP + UDP (EC 2.7.4.22, 2.7.4.14; RXN-12002)
   enzyme: UMP kinase, encoded by AL3G32000, AL3G21340, AL6G38350, AL3G32020, AL5G42390, AL7G27860
7. ATP + UDP => ADP + UTP (EC 2.7.4.6; UDPKIN-RXN)
   no enzyme is linked to this step in the database
8. ATP + UTP + L-glutamine + H2O => 2 H+ + ADP + phosphate + CTP + L-glutamate (EC 6.3.4.2; CTPSYN-RXN)
   enzyme: CTP synthetase, encoded by AL6G48680, AL6G51050, AL7G33580, AL3G24340, AL4G30900, AL2G24370, AL2G24450, AL1G37700, AL1G45000
[CMP phosphorylation]
9. ATP + CMP <=> ADP + CDP (EC 2.7.4.14, 2.7.4.25; RXN-11832)
   enzyme: CMP kinase, encoded by AL6G38350, AL5G42390, AL7G27860
10. ATP + CDP => ADP + CTP (EC 2.7.4.6; CDPKIN-RXN)
   no enzyme is linked to this step in the database

Genes (34): AL7G22810, AL7G22780, AL3G48670, AL682U10010, AL7G22740, AL7G22750, AL7G22770, AL7G22720, AL4G32440, AL7G48700, AL5G16310, AL5G34880, AL5G16850, AL1G63930, AL7G26410, AL1G39560, AL2G33820, AL5G10440, AL1G12480, AL3G32000, AL3G21340, AL6G38350, AL3G32020, AL5G42390, AL7G27860, AL6G48680, AL6G51050, AL7G33580, AL3G24340, AL4G30900, AL2G24370, AL2G24450, AL1G37700, AL1G45000

Identifier: PWY-7196
Pathway class: Pyrimidine Nucleotide Salvage
Sub-pathways: CMP phosphorylation; UTP and CTP de novo biosynthesis; pyrimidine nucleobases salvage I; pyrimidine ribonucleosides salvage I; pyrimidine ribonucleosides salvage II
Linked pathways: cytidine -> transport
Evidence in the reference record: computational

Summary (from the reference record of this pathway):
General Background The essential ribonucleoside triphosphates (UTP and CTP) can be synthesized either de novo (see superpathway of pyrimidine ribonucleotides de novo biosynthesis) or by utilizing free pyrimidine bases (uracil and cytosine) or their nucleosides (uridine and cytidine) by importing them from the environment. Both free bases and nucleosides can be imported into the cell by specialized transporters [PMID 8982282, 22616996, 22857534]. On the other hand, nucleotides (which are phosphorylated) can not be imported due to their negative charge, and thus can not be salvaged from the environment. Salvage is very important for many types of organisms and cells. Studies with the plant Arabidopsis thaliana showed that uracil salvage is necessary for early development [PMID 19563437] and that uridine salvage plays a crucial role in photoassimilate allocation and partioning [PMID 21828290]. The inability to salvage uracil caused a light-dependent dramatic pale-green to albino phenotype, dwarfism and the inability to produce viable progeny in loss-of-function mutants [PMID 19563437]. In mammals it is generally accepted that only the liver and kidney maintain de novo pyrimidine and purine synthesis, and supply other tissues and organs, including the brain, with pyrimidine nucleosides (mainly uridine) and purine nucleosides and bases for nucleotide synthesis [PMID 11782482, 15772079, 16769123]. Any of the pyrimidine bases and pyrimidine nucleosides can in theory serve as a total source of pyrimidine for ribonucleoside triphosphates biosynthesis (and subsequently for deoxyribonucleoside triphosphates synthesis). It is well documented that yeast prefer to salvage nucleobases, while animals prefer the salvage of nucleosides. About This Pathway This superpathway combines multiple routes in which some organisms (including bacteria, yeast and plants) can salvage the pyrimidine ribonucleosides cytidine and uridine and convert them to the ribonucleotide UMP, which can serve as a precursor for the synthesis of all other pyrimidine nucleotides. Since most of the salvage enzymes have higher activity with uridine, most of the available cytidine is coverted to uridine by cytidine deaminase, EC 3.5.4.5, cytidine deaminase. Uridine is then converted to UMP in one of two routes. In the first route, this transformation is achieved in a single step by the enzyme uridine kinase (EC 2.7.1.48). In most organisms this enzyme is also active with cytidine, and thus can form CMP as well (although this has not been shown yet for the plant enzymes). In the second route, uridine is first hydrolyzed to the nucleobase uracil by uridine nucleosidase (EC 3.2.2.3), and the nucleobase is phosphoribosylated to UMP by the enzyme uracil phosphoribosyltransferase (EC 2.4.2.9). Mammals have not been included in this superpathway, since they do not have the enzyme uridine nucleosidase and thus can not convert uridine to uracil. They do utilize a nucleoside kinase-based pathway (see pyrimidine nucleobases salvage I).
